Thiamine metabolism - Acaryochloris marina
KEGG pathway amr00730
Organism: Acaryochloris marina (Prokaryotes > Bacteria > Cyanobacteriota > Acaryochloris)
Derived from the reference map by orthology, which does not show that the pathway is active here.
Class: Metabolism > Metabolism of cofactors and vitamins

[Thiamine biosynthesis, prokaryotes, AIR (+ DXP/glycine) => TMP/TPP (module M00895, partly present)]
Step 1: Sulfur-carrier protein => Adenylyl-[sulfur-carrier protein]. Reaction R07459. No gene is listed for this step.
Step 2: Adenylyl-[sulfur-carrier protein] => Thiocarboxy-[sulfur-carrier protein]. Reaction R07461. No gene is listed for this step.
Step 3: New starting compound: Glycine => Iminoglycine. Glycine + Oxygen <=> Iminoglycine + Hydrogen peroxide (R07463, EC 1.4.3.19). Catalysed by glycine oxidase: thiO (AM1_4291).
Step 4: 1-Deoxy-D-xylulose 5-phosphate + Iminoglycine + Thiocarboxy-[sulfur-carrier protein] => 2-[(2R,5Z)-2-Carboxy-4-methylthiazol-5(2H)-ylidene]ethyl phosphate. 1-Deoxy-D-xylulose 5-phosphate + Iminoglycine + Thiocarboxy-[sulfur-carrier protein] <=> 2-[(2R,5Z)-2-Carboxy-4-methylthiazol-5(2H)-ylidene]ethyl phosphate + Sulfur-carrier protein + 2 H2O (R10247, EC 2.8.1.10). Catalysed by thiazole synthase: thiG (AM1_3599).
Step 5: 2-[(2R,5Z)-2-Carboxy-4-methylthiazol-5(2H)-ylidene]ethyl phosphate => 2-(2-Carboxy-4-methylthiazol-5-yl)ethyl phosphate. Reaction R09977. No gene is listed for this step.
Step 6: New starting compound: Aminoimidazole ribotide => 4-Amino-2-methyl-5-(phosphooxymethyl)pyrimidine. Aminoimidazole ribotide + S-Adenosyl-L-methionine <=> 4-Amino-2-methyl-5-(phosphooxymethyl)pyrimidine + 5'-Deoxyadenosine + L-Methionine + Formate + CO (R03472, EC 4.1.99.17). Catalysed by phosphomethylpyrimidine synthase: thiC (AM1_3002).
Step 7: 4-Amino-2-methyl-5-(phosphooxymethyl)pyrimidine => 4-Amino-5-hydroxymethyl-2-methylpyrimidine diphosphate. ATP + 4-Amino-2-methyl-5-(phosphooxymethyl)pyrimidine <=> ADP + 4-Amino-5-hydroxymethyl-2-methylpyrimidine diphosphate (R04509, EC 2.7.4.7). Catalysed by hydroxymethylpyrimidine/phosphomethylpyrimidine kinase: thiD (AM1_2444).
Step 8: 4-Amino-5-hydroxymethyl-2-methylpyrimidine diphosphate + 2-(2-Carboxy-4-methylthiazol-5-yl)ethyl phosphate => Thiamin monophosphate. 4-Amino-5-hydroxymethyl-2-methylpyrimidine diphosphate + 2-(2-Carboxy-4-methylthiazol-5-yl)ethyl phosphate <=> Thiamin monophosphate + Diphosphate + CO2 (R10712, EC 2.5.1.3). Catalysed by thiamine-phosphate pyrophosphorylase: AM1_1957.
Step 9: Thiamin monophosphate => Thiamin diphosphate. ATP + Thiamin monophosphate <=> ADP + Thiamin diphosphate (R00617, EC 2.7.4.16). Catalysed by thiamine-monophosphate kinase: thiL (AM1_0604).

[Thiamine salvage pathway, HMP/HET => TMP (module M00899, partly present)]
Step 1: 5-(2-Hydroxyethyl)-4-methylthiazole => 4-Methyl-5-(2-phosphooxyethyl)thiazole. Reaction R04448. No gene is listed for this step.
Step 2: New starting compound: 4-Amino-5-hydroxymethyl-2-methylpyrimidine => 4-Amino-2-methyl-5-(phosphooxymethyl)pyrimidine. ATP + 4-Amino-5-hydroxymethyl-2-methylpyrimidine <=> ADP + 4-Amino-2-methyl-5-(phosphooxymethyl)pyrimidine (R03471, EC 2.7.1.49). Catalysed by hydroxymethylpyrimidine/phosphomethylpyrimidine kinase: thiD.
Step 3: 4-Amino-2-methyl-5-(phosphooxymethyl)pyrimidine => 4-Amino-5-hydroxymethyl-2-methylpyrimidine diphosphate. Reaction R04509 (thiD), as in step 7 of module M00895.
Step 4: 4-Amino-5-hydroxymethyl-2-methylpyrimidine diphosphate + 4-Methyl-5-(2-phosphooxyethyl)thiazole => Thiamin monophosphate. 4-Amino-5-hydroxymethyl-2-methylpyrimidine diphosphate + 4-Methyl-5-(2-phosphooxyethyl)thiazole <=> Diphosphate + Thiamin monophosphate (R03223, EC 2.5.1.3). Catalysed by thiamine-phosphate pyrophosphorylase: AM1_1957.

[Further reactions]
- Thiamin monophosphate => Thiamine. Thiamin monophosphate + H2O <=> Thiamine + Orthophosphate (R02135, EC 3.1.3.100). Catalysed by ribosome biogenesis GTPase / thiamine phosphate phosphatase: AM1_0902, rsgA (AM1_0425).
- Thiamin diphosphate => Thiamin monophosphate. Thiamin diphosphate + H2O <=> Thiamin monophosphate + Orthophosphate (R00615, EC 3.6.1.-). Catalysed by ribosome biogenesis GTPase / thiamine phosphate phosphatase: AM1_0902, rsgA.
- Thiamin diphosphate => Thiamin triphosphate. Thiamin diphosphate + ADP <=> Thiamin triphosphate + AMP (R11319, EC 2.7.4.3). Catalysed by adenylate kinase: adk (AM1_4715), adk (AM1_2414).
- D-Glyceraldehyde 3-phosphate + Pyruvate => 1-Deoxy-D-xylulose 5-phosphate. Pyruvate + D-Glyceraldehyde 3-phosphate <=> 1-Deoxy-D-xylulose 5-phosphate + CO2 (R05636, EC 2.2.1.7). Catalysed by 1-deoxy-D-xylulose-5-phosphate synthase: dxs (AM1_5186).
- [Enzyme]-cysteine + L-Cysteine => [Enzyme]-S-sulfanylcysteine. [Enzyme]-cysteine + L-Cysteine <=> [Enzyme]-S-sulfanylcysteine + L-Alanine (R07460, EC 2.8.1.7). Catalysed by cysteine desulfurase: AM1_2660, AM1_4769.
